Clusters of the STRING functional association network
Organism: Corynebacterium striatum
Each line gives the genes, then the name.

KKO79717.1, rlmN, cvpA, KKO78911.1, KKO79060.1, nth, KKO78460.1, aspC, KKO78462.1, KKO78595.1, KKO78757.1, KKO78675.1, KKO78676.1, def-2, KKO78678.1, xth, KKO78761.1, KKO77357.1 -> Mixed, incl. Base excision repair, and Disulfide bond
cvpA, KKO78911.1, KKO79060.1, nth, KKO78595.1, KKO78757.1, xth, KKO77357.1 -> Base excision repair, and Trypsin-like serine protease
aspC, KKO78675.1, KKO78676.1, def-2, KKO78678.1, KKO78761.1 -> Mixed, incl. FR47-like protein, and Polypeptide deformylase
smc, scpB, KKO79829.1, KKO79873.1, xerD, KKO79831.1, KKO79832.1, KKO79874.1, recN, nadK, KKO79835.1, der, KKO78590.1 -> Mixed, incl. Chromosome segregation, and S4 RNA-binding domain
xerD, KKO79831.1, KKO79832.1, KKO79874.1, recN, nadK, KKO79835.1 -> Mixed, incl. Porin activity, and DNA integration
smc, scpB, KKO79829.1, KKO79873.1, der, KKO78590.1 -> Chromosome segregation, and rRNA pseudouridine synthesis
thyA, folA, tmk, KKO80008.1, glnA, lipA, gcvH, gcvT, gcvP, gdh, thyX, hflX, KKO79763.1, KKO79788.1, dut, KKO79812.1, glyA, KKO79331.1, kgd, glsA, lpdA, murI, KKO78492.1, KKO78493.1, pyrR, pyrB, pyrC, carA, carB, pyrF, gmk, def, fmt, ribD, ribE, ribBA, ribH, KKO78513.1, pyrD, fhs, purM, KKO78624.1, purB, purA, pyrE, purN, purH, KKO77756.1, purE, folD, apt, KKO77146.1, guaA, KKO76898.1, guaB, KKO76737.1 -> Mixed, incl. Nucleoside monophosphate metabolic process, and One carbon pool by folate
hflX, KKO79763.1, KKO79812.1, pyrR, pyrB, pyrC, carA, carB, pyrF, gmk, def, fmt, ribD, ribE, ribBA, ribH, KKO78513.1, pyrD, purM, KKO78624.1, purB, purA, pyrE, purN, purH, purE, apt, KKO77146.1, guaA, KKO76898.1, guaB -> Ribonucleoside monophosphate metabolic process, and Riboflavin metabolic process
hflX, KKO79763.1, pyrR, pyrB, pyrC, carA, carB, pyrF, gmk, pyrD, purM, KKO78624.1, purB, purA, pyrE, purN, purH, purE, apt, KKO77146.1, guaA, KKO76898.1, guaB -> Ribonucleoside monophosphate metabolic process, and Permease family
purM, KKO78624.1, purB, purA, purN, purH, purE, guaA, KKO76898.1, guaB -> Purine biosynthesis
purB, purA, guaA, KKO76898.1, guaB -> GMP biosynthesis, and De novo AMP biosynthetic process
purM, KKO78624.1, purN, purH, purE -> De novo IMP biosynthetic process
hflX, KKO79763.1, pyrR, pyrB, pyrC, carA, carB, pyrF, pyrD, pyrE, KKO77146.1 -> De novo UMP biosynthetic process, and Permease family
pyrR, pyrB, pyrC, carA, carB -> Pyrimidine biosynthesis
KKO79812.1, ribD, ribE, ribBA, ribH -> Riboflavin metabolic process
thyA, folA, tmk, KKO80008.1, glnA, lipA, gcvH, gcvT, gcvP, gdh, thyX, dut, glyA, KKO79331.1, kgd, glsA, lpdA, murI, fhs, KKO77756.1, folD, KKO76737.1 -> Mixed, incl. One carbon pool by folate, and Oxidoreductase complex
thyA, folA, tmk, lipA, gcvH, gcvT, gcvP, thyX, dut, glyA, KKO79331.1, kgd, lpdA, fhs, KKO77756.1, folD, KKO76737.1 -> Mixed, incl. One carbon pool by folate, and Lipoyl
thyA, folA, tmk, gcvH, gcvT, gcvP, thyX, dut, glyA, fhs, folD -> Glycine metabolic process, and 2-deoxyribonucleotide biosynthetic process
gcvH, gcvT, gcvP, glyA, fhs, folD -> Glycine metabolic process, and One-carbon metabolism
thyA, folA, tmk, thyX, dut -> 2-deoxyribonucleotide biosynthetic process
lipA, KKO79331.1, kgd, lpdA, KKO77756.1, KKO76737.1 -> Protein lipoylation, and Pyruvate dehydrogenase complex
raiA, rpsP, rplS, rpsB, tsf, frr, rpsO, tig, KKO78500.1, rplU, rpmA, rpsT, rplL, rplJ, rpsR, rpsN, rpmG, rpmB, rpmE2, rpmF, rplY, rpmH, rplA, rplK, rpsF, rplI, rpsI, rplM, rplQ, rpsD, rpsK, rpsM, rplO, rpmD, rpsE, rplR, rplF, rplE, rplX, rpsQ, rpmC, rplP, rpsC, rplV, rpsS, rplB, rplW, rplD, rplC, rpsJ, tuf, fusA, rpsG, rpsL, efp, rpsA, rpmI, rplT -> Ribosomal protein
KKO80008.1, glnA, gdh, glsA, murI -> D-Glutamine and D-glutamate metabolism, and Ammonia ligase activity
ccbl2, mmuM, thrC, KKO79653.1, dapB, dapA, dapF, dapD, lysA, thrA, thrB, metB, asd, lysC, metK, metE2, KKO78597.1, cysM, KKO78088.1, KKO78089.1, cysE -> Aspartate family amino acid biosynthetic process, and Cysteine biosynthetic process from serine
mmuM, thrC, KKO79653.1, thrA, thrB, metB, metK, metE2, KKO78597.1, cysM, KKO78088.1, KKO78089.1, cysE -> Sulfur amino acid biosynthetic process, and Diaminopimelate decarboxylase activity
mmuM, KKO79653.1, metK, metE2, KKO78597.1 -> S-methyltransferase activity, and One-carbon metabolic process
raiA, rpsP, rplS, rpsB, frr, rpsO, rplU, rpmA, rpsT, rplL, rplJ, rpsR, rpsN, rpmG, rpmB, rpmE2, rpmF, rplY, rpmH, rplA, rplK, rpsF, rplI, rpsI, rplM, rplQ, rpsD, rpsK, rpsM, rplO, rpmD, rpsE, rplR, rplF, rplE, rplX, rpsQ, rpmC, rplP, rpsC, rplV, rpsS, rplB, rplW, rplD, rplC, rpsJ, fusA, rpsG, rpsL, efp, rpmI, rplT -> Ribosomal protein
metB, cysM, KKO78088.1, KKO78089.1, cysE -> Diaminopimelate decarboxylase activity, and Cysteine biosynthetic process from serine
dapB, dapA, dapF, lysA, asd, lysC -> Lysine biosynthesis
serC, aroA, KKO79986.1, KKO79664.1, hisD, hisC, hisB, KKO79668.1, KKO79669.1, hisA, hisI, trpC, KKO79302.1, KKO78851.1, KKO78905.1, tyrA, pat, serB, pheA, hisE, pdxB, trpA, trpB, trpC-2, trpD, trpG, trpE, alaS, KKO77216.1, KKO77217.1, aspS, KKO77238.1, sdaB, KKO76821.1, KKO76822.1, mltG, aroE, KKO76825.1, aroC, aroK-2, aroB, aroQ, KKO76830.1 -> Mixed, incl. Phenylalanine, tyrosine and tryptophan biosynthesis, and L-serine biosynthetic process
serC, KKO79986.1, hisD, hisC, hisB, hisA, hisI, trpC, KKO79302.1, KKO78851.1, KKO78905.1, tyrA, pat, serB, pheA, hisE, pdxB, trpA, trpB, trpC-2, trpD, trpG, trpE, sdaB -> Phenylalanine, tyrosine and tryptophan biosynthesis, and L-serine biosynthetic process
KKO79986.1, hisD, hisC, hisB, hisA, hisI, trpC, KKO79302.1, tyrA, pat, pheA, hisE, trpA, trpB, trpC-2, trpD, trpG, trpE -> Phenylalanine, tyrosine and tryptophan biosynthesis, and Histidine biosynthesis
rpsP, rplS, rpsB, rpsO, rplU, rpmA, rpsT, rplL, rplJ, rpsR, rpsN, rpmG, rpmB, rpmE2, rpmF, rplY, rpmH, rplA, rplK, rpsF, rplI, rplM, rplQ, rpsD, rpsK, rpsM, rplO, rpmD, rpsE, rplR, rplF, rplE, rplX, rpsQ, rpmC, rplP, rplV, rpsS, rplB, rplW, rplD, rplC, rpsJ, fusA, rpsG, rpsL, rpmI, rplT -> Ribosomal protein
hisD, hisC, hisB, hisA, hisI, hisE -> Histidine biosynthesis
rpsP, rplS, rpsB, rpsO, rplU, rpmA, rpsT, rplL, rplJ, rpsR, rpsN, rpmF, rplY, rpmH, rplA, rplK, rpsF, rplI, rplM, rplQ, rpsD, rpsK, rpsM, rplO, rpmD, rpsE, rplR, rplF, rplX, rpsQ, rpmC, rplP, rplV, rplB, rplW, rplD, rplC, rpsJ, fusA, rpsG, rpsL, rpmI, rplT -> Ribosomal protein
trpC, trpA, trpB, trpD, trpG, trpE -> Tryptophan biosynthesis
serC, KKO78851.1, KKO78905.1, serB, pdxB, sdaB -> L-serine biosynthetic process, and Serine dehydratase beta chain
rpsP, rplS, rpsB, rpsO, rplU, rpmA, rpsT, rplJ, rpsR, rpsN, rplY, rpmH, rpsF, rplI, rplM, rplQ, rpsD, rpsK, rpsM, rplO, rpmD, rpsE, rplF, rplX, rpsQ, rpmC, rplP, rplV, rplB, rplW, rplD, rplC, rpsJ, rpsG, rpmI -> Ribosomal protein
rpsP, rplS, rpsO, rplU, rpmA, rpsT, rpsR, rplY, rpmH, rplI, rplM, rplQ, rpsD, rpsK, rpsM, rplO, rpmD, rpsE, rplF, rplX, rpmC, rplP, rplV, rplB, rplD, rplC, rpsG, rpmI -> Structural molecule activity
aroA, alaS, KKO77216.1, KKO77217.1, aspS, KKO77238.1, KKO76822.1, mltG, aroE, KKO76825.1, aroC, aroK-2, aroB, aroQ, KKO76830.1 -> Mixed, incl. Chorismate biosynthetic process, and DHHA1 domain
